Complex: Predicted complex KCNB2-KCNF1-KCNG4-MTHFR
Organism: Homo sapiens
Complex Portal accession: CPX-14228

Components:
1. MTHFR (Methylenetetrahydrofolate reductase (NADPH), UniProt P42898)
2. KCNG4 (Voltage-gated potassium channel regulatory subunit KCNG4, UniProt Q8TDN1)
3. KCNB2 (Potassium voltage-gated channel subfamily B member 2, UniProt Q92953)
4. KCNF1 (Voltage-gated potassium channel regulatory subunit KCNF1, UniProt Q9H3M0)

hu.MAP: huMAP3_12378.1
Evidence: machine learning method evidence used in automatic assertion (ECO:0008004)